Pathway: Pyruvate metabolism - Flagellimonas oceani
KEGG pathway mut00620
Organism: Flagellimonas oceani (Prokaryotes > Bacteria > Bacteroidota > Flagellimonas)
The steps and any description are KEGG's general ones. This genome's genes are matched to them by orthology.
Class: Metabolism > Carbohydrate metabolism

## Pyruvate oxidation, pyruvate => acetyl-CoA (module M00307, complete in this genome)
(1) Pyruvate + Thiamin diphosphate => 2-(alpha-Hydroxyethyl)thiamine diphosphate. Pyruvate + Thiamin diphosphate <=> 2-(alpha-Hydroxyethyl)thiamine diphosphate + CO2 (R00014, EC 1.2.4.1). Catalysed by pyruvate dehydrogenase E1 component subunit alpha: pdhA (GVT53_13855); pyruvate dehydrogenase E1 component subunit beta: GVT53_00300.
(2) 2-(alpha-Hydroxyethyl)thiamine diphosphate + Enzyme N6-(lipoyl)lysine <=> [Dihydrolipoyllysine-residue acetyltransferase] S-acetyldihydrolipoyllysine + Thiamin diphosphate (R03270, EC 1.2.4.1). Catalysed by pyruvate dehydrogenase E1 component subunit alpha: pdhA; pyruvate dehydrogenase E1 component subunit beta: GVT53_00300.
(3) [Dihydrolipoyllysine-residue acetyltransferase] S-acetyldihydrolipoyllysine <=> Acetyl-CoA + Enzyme N6-(dihydrolipoyl)lysine. Acetyl-CoA + Enzyme N6-(dihydrolipoyl)lysine <=> CoA + [Dihydrolipoyllysine-residue acetyltransferase] S-acetyldihydrolipoyllysine (R02569, EC 2.3.1.12). Catalysed by pyruvate dehydrogenase E2 component (dihydrolipoyllysine-residue acetyltransferase): GVT53_13850.
  Alternative to steps 1-3: Pyruvate => Acetyl-CoA. Pyruvate + CoA + NAD+ <=> Acetyl-CoA + CO2 + NADH + H+ (R00209, EC 1.2.1.104). Catalysed by pyruvate dehydrogenase E1 component subunit alpha: pdhA; pyruvate dehydrogenase E1 component subunit beta: GVT53_00300; dihydrolipoyl dehydrogenase: lpdA (GVT53_03385), lpdA (GVT53_08245); pyruvate dehydrogenase E2 component (dihydrolipoyllysine-residue acetyltransferase): GVT53_13850.
(4) Enzyme N6-(dihydrolipoyl)lysine <=> Enzyme N6-(lipoyl)lysine. Enzyme N6-(dihydrolipoyl)lysine + NAD+ <=> Enzyme N6-(lipoyl)lysine + NADH + H+ (R07618, EC 1.8.1.4). Catalysed by dihydrolipoyl dehydrogenase: lpdA.

## CAM (Crassulacean acid metabolism), dark (module M00168, complete in this genome)
(1) Phosphoenolpyruvate + CO2 => Oxaloacetate. Orthophosphate + Oxaloacetate <=> H2O + Phosphoenolpyruvate + CO2 (R00345, EC 4.1.1.31). Catalysed by phosphoenolpyruvate carboxylase: GVT53_01515.
(2) Oxaloacetate <=> (S)-Malate. (S)-Malate + NAD+ <=> Oxaloacetate + NADH + H+ (R00342, EC 1.1.1.37). Catalysed by malate dehydrogenase: mdh (GVT53_12755).

## Further reactions
  (S)-Malate <=> Pyruvate + CO2. (S)-Malate + NADP+ <=> Pyruvate + CO2 + NADPH + H+ (R00216, EC 1.1.1.40). Catalysed by malate dehydrogenase (oxaloacetate-decarboxylating)(NADP+): GVT53_20755.
  Acetyl phosphate <=> Acetate. ATP + Acetate <=> ADP + Acetyl phosphate (R00315, EC 2.7.2.1). Catalysed by acetate kinase: GVT53_12355.
  Phosphoenolpyruvate => Pyruvate. ATP + Pyruvate <=> ADP + Phosphoenolpyruvate (R00200, EC 2.7.1.40). Catalysed by pyruvate kinase: pyk (GVT53_16350).
  Acetate <=> Acetyl adenylate. ATP + Acetate <=> Diphosphate + Acetyl adenylate (R00316, EC 6.2.1.1). Catalysed by acetyl-CoA synthetase: acs (GVT53_11580).
  Acetyl adenylate <=> Acetyl-CoA. Acetyl adenylate + CoA <=> AMP + Acetyl-CoA (R00236, EC 6.2.1.1). Catalysed by acetyl-CoA synthetase: acs.
  Acetyl-CoA => Acetoacetyl-CoA. 2 Acetyl-CoA <=> CoA + Acetoacetyl-CoA (R00238, EC 2.3.1.9). Catalysed by acetyl-CoA C-acetyltransferase: GVT53_03675.
  Pyruvate => Acetate. Pyruvate + Ubiquinone + H2O <=> Acetate + Ubiquinol + CO2 (R03145, EC 1.2.5.1). Catalysed by pyruvate dehydrogenase (quinone): GVT53_12435.
  Acetyl-CoA => Malonyl-CoA. ATP + Acetyl-CoA + HCO3- <=> ADP + Orthophosphate + Malonyl-CoA (R00742, EC 6.4.1.2). Catalysed by acetyl-CoA carboxylase, biotin carboxylase subunit: accC (GVT53_16660); acetyl-CoA carboxylase carboxyl transferase subunit alpha: GVT53_03025; acetyl-CoA carboxylase carboxyl transferase subunit beta: GVT53_01050; acetyl-CoA carboxylase biotin carboxyl carrier protein: accB (GVT53_16655).
  Acetyl-CoA => alpha-Isopropylmalate. alpha-Isopropylmalate + CoA <=> Acetyl-CoA + 3-Methyl-2-oxobutanoic acid + H2O (R01213, EC 2.3.3.13). Catalysed by 2-isopropylmalate synthase: GVT53_08475.
  (R)-Lactate <=> Pyruvate. (R)-Lactate + NAD+ <=> Pyruvate + NADH + H+ (R00704, EC 1.1.1.28). Catalysed by D-lactate dehydrogenase: GVT53_06135, GVT53_12380.
  Oxaloacetate <=> Phosphoenolpyruvate. ATP + Oxaloacetate <=> ADP + Phosphoenolpyruvate + CO2 (R00341, EC 4.1.1.49). Catalysed by phosphoenolpyruvate carboxykinase (ATP): pckA (GVT53_12485), pckA (GVT53_15400), pckA (GVT53_20365).
  Phosphoenolpyruvate => Pyruvate. Nucleoside triphosphate + Pyruvate <=> NDP + Phosphoenolpyruvate (R02320, EC 2.7.1.40). Catalysed by pyruvate kinase: pyk.
  (S)-Malate <=> Fumarate. (S)-Malate <=> Fumarate + H2O (R01082, EC 4.2.1.2). Catalysed by fumarate hydratase, class II: fumC (GVT53_06860).
  Acetaldehyde <=> Acetate. Acetaldehyde + NAD+ + H2O <=> Acetate + NADH + H+ (R00710, EC 1.2.1.3). Catalysed by aldehyde dehydrogenase (NAD+): GVT53_07630.
  Methylglyoxal <=> (S)-Lactaldehyde. (S)-Lactaldehyde + NADP+ <=> Methylglyoxal + NADPH + H+ (R02260, EC 1.1.1.283). Catalysed by methylglyoxal/glyoxal reductase: GVT53_17735.
  (R)-S-Lactoylglutathione <=> Methylglyoxal. (R)-S-Lactoylglutathione <=> Glutathione + Methylglyoxal (R02530, EC 4.4.1.5). Catalysed by lactoylglutathione lyase: GVT53_04190.

## Modules complete in this genome
  CAM (Crassulacean acid metabolism), dark (M00168)
  Pyruvate oxidation, pyruvate => acetyl-CoA (M00307)
